Thiamine metabolism in Klebsiella sp 1 1 55
Subsystem of AGORA2 Klebsiella sp 1 1 55, a genome-scale metabolic model of Klebsiella sp 1 1 55, version 2.01. It holds 15 reactions and 19 genes.
Reactions are grouped by the subsystem they have in other AGORA2 strains.

1. 4-amino-5-hydroxymethyl-2-methylpyrimidine synthetase
   5-amino-1-(5-phospho-D-ribosyl)imidazole + Water -> 4-Amino-5-hydroxymethyl-2-methylpyrimidine + glycolaldehyde + 0.5 O2 + hydrogenphosphate  (cytoplasm)
   Genes: 469608.3.peg.5040

2. hydroxymethylpyrimidine kinase (ATP), EC 2.7.1.49
   4-Amino-5-hydroxymethyl-2-methylpyrimidine + ATP -> 4-Amino-2-methyl-5-phosphomethylpyrimidine + ADP + proton  (cytoplasm)
   Genes: 469608.3.peg.1641

3. phosphomethylpyrimidine kinase, EC 2.7.4.7
   4-Amino-2-methyl-5-phosphomethylpyrimidine + ATP -> 2-Methyl-4-amino-5-hydroxymethylpyrimidine diphosphate + ADP  (cytoplasm)
   Genes: 469608.3.1641_18.peg

4. thiamine-phosphate diphosphorylase, EC 2.5.1.3
   2-Methyl-4-amino-5-hydroxymethylpyrimidine diphosphate + 4-Methyl-5-(2-phosphoethyl)-thiazole + proton -> Diphosphate + Thiamin monophosphate  (cytoplasm)
   Genes: 469608.3.peg.5041

5. thiamine-phosphate kinase, EC 2.7.4.16
   ATP + Thiamin monophosphate -> ADP + Thiamine diphosphate  (cytoplasm)
   Genes: 469608.3.peg.2419

6. Thiamine-phosphate diphosphorylase
   2-Methyl-4-amino-5-hydroxymethylpyrimidine diphosphate + 4-Methyl-5-[2-(phosphonooxy)ethyl]-1,3-thiazole-2-carboxylate + 2 proton <-> Carbon dioxide + Diphosphate + Thiamin monophosphate  (cytoplasm)
   Genes: 469608.3.5041_5.peg

7. 4-amino-2-methyl-5-phosphomethylpyrimidine synthetase
   5-amino-1-(5-phospho-D-ribosyl)imidazole + Water + Nicotinamide adenine dinucleotide -> 4-Amino-2-methyl-5-phosphomethylpyrimidine + 2 Formate + 3 proton + Nicotinamide adenine dinucleotide - reduced  (cytoplasm)
   Genes: 469608.3.peg.5040

8. 4-amino-2-methyl-5-phosphomethylpyrimidine synthetase
   5-amino-1-(5-phospho-D-ribosyl)imidazole + S-Adenosyl-L-methionine -> 4-Amino-2-methyl-5-phosphomethylpyrimidine + carbon monoxide + 5-Deoxyadenosine + Formate + 2 proton + L-methionine  (cytoplasm)
   Genes: 469608.3.5040_16.peg

9. sarcosine:oxygen oxidoreductase (deaminating)
   Water + O2 + Sarcosine -> glyoxylate + Hydrogen peroxide + methylammonium  (cytoplasm)

10. tRNA uracil 4-sulfurtransferase
   Adenylyl-[ThiS protein] + S-sulfanylcysteine-[IscS protein] + Nicotinamide adenine dinucleotide phosphate - reduced <-> AMP + HS-[IscS protein] + Nicotinamide adenine dinucleotide phosphate + Thiocarboxy-[ThiS protein]  (cytoplasm)
   Genes: 469608.3.2425_21.peg

11. Thiazole synthase
   1-deoxy-D-xylulose 5-phosphate + Iminoglycine + Thiocarboxy-[ThiS protein] <-> 2-[(2R,5Z)-2-Carboxy-4-methylthiazol-5(2H)-ylidene]ethyl phosphate + 2 Water + proton + [ThiS protein]  (cytoplasm)
   Genes: 469608.3.5044.peg

12. thiazole phosphate synthesis
   ATP + L-cysteine + 1-deoxy-D-xylulose 5-phosphate + L-tyrosine -> 4-Hydroxy-benzyl alcohol + 4-Methyl-5-(2-phosphoethyl)-thiazole + L-alanine + AMP + Carbon dioxide + Water + proton + Diphosphate  (cytoplasm)
   Genes: 469608.3.peg.219 and 469608.3.peg.221 and 469608.3.peg.5042 and 469608.3.peg.5043 and 469608.3.peg.5044 and 469608.3.peg.5045

13. thiamine kinase, EC 2.7.1.89
   ATP + Thiamin -> ADP + proton + Thiamin monophosphate  (cytoplasm)
   Genes: 469608.3.peg.2248

14. thiaminase, EC 3.5.99.2
   Water + Thiamin -> 4-Amino-5-hydroxymethyl-2-methylpyrimidine + 4-Methyl-5-(2-hydroxyethyl)-thiazole + proton  (cytoplasm)
   Genes: 469608.3.peg.1070 or 469608.3.peg.1166

15. hydroxyethylthiazole kinase, EC 2.7.1.50
   4-Methyl-5-(2-hydroxyethyl)-thiazole + ATP -> 4-Methyl-5-(2-phosphoethyl)-thiazole + ADP + proton  (cytoplasm)
   Genes: 469608.3.peg.1640